N(7)-methylguanine-tRNA biosynthesis in Limimaricola cinnabarinus

Class: tRNA modification. Proteins placed by automatic annotation (unreviewed entries).

Member: tRNA (guanine(46)-N(7))-methyltransferase (EC 2.1.1.33). Genes: trmB (CJ301_04560, A0A2G1MJP4)
  guanosine(46) in tRNA + S-adenosyl-L-methionine = N(7)-methylguanosine(46) in tRNA + S-adenosyl-L-homocysteine [RHEA:42708]
